A KEGG organism pathway
Organism: Candidatus Bathyarchaeota archaeon BA2 (Prokaryotes > Archaea > Bathyarchaeota > unclassified Bathyarchaeota)
The steps and any description are KEGG's general ones. This genome's genes are matched to them by orthology.
Only part of this genome's gene assignments is listed here.

[Genes]
* dnaG (AOA66_1545): DNA primase [K02316; EC 2.7.7.101]
* dpo1 (AOA66_0647): DNA polymerase, archaea type [K02319; EC 2.7.7.7]
* pol_2 (AOA66_1297): DNA polymerase, archaea type [K02319; EC 2.7.7.7]
* polC (AOA66_1443): DNA polymerase II large subunit [K02322; EC 2.7.7.7]
* polB (AOA66_0088): DNA polymerase II small subunit [K02323; EC 2.7.7.7]
* priS (AOA66_0646): DNA primase small subunit [K02683; EC 2.7.7.102]
* rnhB_1 (AOA66_1041): ribonuclease HII [K03470; EC 3.1.26.4]
* rnhB_2 (AOA66_1433): ribonuclease HIII [K03471; EC 3.1.26.4]
* fen (AOA66_1365): flap endonuclease-1 [K04799; EC 3.1.-.-]
* rfcL (AOA66_0184): replication factor C large subunit [K04800]
* rfcS (AOA66_0185): replication factor C small subunit [K04801]
* pcn (AOA66_0112): proliferating cell nuclear antigen [K04802]
* AOA66_0193: replicative DNA helicase Mcm [K10726; EC 5.6.2.3]
* lig_1 (AOA66_0283): DNA ligase 1 [K10747; EC 6.5.1.1, 6.5.1.6, 6.5.1.7]
* lig_2 (AOA66_0941): DNA ligase 1 [K10747; EC 6.5.1.1, 6.5.1.6, 6.5.1.7]
* priL (AOA66_0113): DNA primase large subunit [K18882]

The pathway described above: DNA replication - Candidatus Bathyarchaeota archaeon BA2
KEGG pathway barb03030
Class: Genetic Information Processing > Replication and repair
